Organism: Massilia psychrophila. Proteins placed by automatic annotation (unreviewed entries).

Member: preQ1 synthase (EC 1.7.1.13). Genes: queF (CR103_20025, A0A2G8SWA8)
  7-aminomethyl-7-carbaguanine + 2 NADP(+) = 7-cyano-7-carbaguanine + 2 NADPH + 3 H(+) [RHEA:13409]
Member: tRNA-guanosine(34) preQ1 transglycosylase (EC 2.4.2.29). Genes: tgt (CR103_00115, A0A2G8T671)
  7-aminomethyl-7-carbaguanine + guanosine(34) in tRNA = 7-aminomethyl-7-carbaguanosine(34) in tRNA + guanine [RHEA:24104]
Member: S-adenosylmethionine:tRNA ribosyltransferase-isomerase (EC 2.4.99.17). Genes: queA (CR103_00110, A0A2G8T636)
  7-aminomethyl-7-carbaguanosine(34) in tRNA + S-adenosyl-L-methionine = epoxyqueuosine(34) in tRNA + adenine + L-methionine + 2 H(+) [RHEA:32155]
Member: epoxyqueuosine reductase (EC 1.17.99.6). Genes: queG (CR103_07560, A0A2G8T374)
  epoxyqueuosine(34) in tRNA + AH2 = queuosine(34) in tRNA + A + H2O [RHEA:32159]

Pathway: tRNA-queuosine biosynthesis (trna modification) in Massilia psychrophila.
